Lipid A biosynthesis in Spartinivicinus ruber S2-4-1H

Genome GCF_011009015.1 (Gammaproteobacteria); 9 of 9 orthologous groups present.

- LpxA, Acyl-[acyl carrier protein]--UDP-N-acetylglucosamine O-acyltransferase (COG1043; EC 2.3.1.129): G4Y78_RS21765 (WP_163834998.1, 256 aa)
- LpxC, UDP-3-O-acyl-N-acetylglucosamine deacetylase (COG0774; EC 3.5.1.108): G4Y78_RS08400 (WP_163832597.1, 304 aa)
- LpxD, UDP-3-O-[3-hydroxymyristoyl] glucosamine N-acyltransferase (COG1044; EC 2.3.1.191): G4Y78_RS21775 (WP_163835000.1, 345 aa), G4Y78_RS31075 (WP_163834070.1, 206 aa)
- LpxB, Lipid A disaccharide synthetase (COG0763; EC 2.4.1.182): G4Y78_RS21760 (WP_163834997.1, 396 aa)
- LpxK, Tetraacyldisaccharide-1-P 4'-kinase (Lipid A 4'-kinase) (COG1663; EC 2.7.1.130): G4Y78_RS15675 (WP_163833920.1, 344 aa)
- KdsA, 3-deoxy-D-manno-octulosonic acid (KDO) 8-phosphate synthase (COG2877; EC 2.5.1.55): G4Y78_RS21725 (WP_163834990.1, 281 aa)
- KdsB, CMP-2-keto-3-deoxyoctulosonic acid synthetase (COG1212; EC 2.7.7.38): G4Y78_RS15665 (WP_163833919.1, 258 aa)
- KdtA, 3-deoxy-D-manno-octulosonic-acid transferase (COG1519; EC 2.4.99.12;EC 2.4.99.13): G4Y78_RS24520 (WP_163835507.1, 426 aa)
- LpxP, Palmitoleoyl-ACP: Kdo2-lipid-IV acyltransferase (COG1560; EC 2.3.1.242): G4Y78_RS07495 (WP_163832442.1, 319 aa), G4Y78_RS08765 (WP_163832664.1, 310 aa), G4Y78_RS10655 (WP_222937682.1, 305 aa)
